UDP-N-acetyl-alpha-D-glucosamine biosynthesis in Halioglobus maricola

Class: Nucleotide-sugar biosynthesis. Proteins placed by automatic annotation (unreviewed entries).

Sub-pathway: UDP-N-acetyl-alpha-D-glucosamine from N-acetyl-alpha-D-glucosamine 1-phosphate
Step 1 of 1: UDP-N-acetylglucosamine diphosphorylase (EC 2.7.7.23); glucosamine-1-phosphate N-acetyltransferase (EC 2.3.1.157). Genes: glmU (EY643_19345, A0A5P9NQC8)
  N-acetyl-alpha-D-glucosamine 1-phosphate + UTP + H(+) = UDP-N-acetyl-alpha-D-glucosamine + diphosphate [RHEA:13509]
  alpha-D-glucosamine 1-phosphate + acetyl-CoA = N-acetyl-alpha-D-glucosamine 1-phosphate + CoA + H(+) [RHEA:13725]
